Coenzyme A biosynthesis in Gibbsiella quercinecans

Class: Cofactor biosynthesis. Proteins placed by automatic annotation (unreviewed entries).

Sub-pathway: CoA from (R)-pantothenate
Step 1 of 5: pantothenate kinase (EC 2.7.1.33). Genes: coaA (AWC35_10165, A0A250B0C6)
  (R)-pantothenate + ATP = (R)-4'-phosphopantothenate + ADP + H(+) [RHEA:16373]
Step 3 of 5: phosphopantothenoylcysteine decarboxylase (EC 4.1.1.36); phosphopantothenate--cysteine ligase (CTP) (EC 6.3.2.5). Genes: coaBC (AWC35_11920, A0A250B8G5)
  N-[(R)-4-phosphopantothenoyl]-L-cysteine + H(+) = (R)-4'-phosphopantetheine + CO2 [RHEA:16793]
  (R)-4'-phosphopantothenate + L-cysteine + CTP = N-[(R)-4-phosphopantothenoyl]-L-cysteine + CMP + diphosphate + H(+) [RHEA:19397]
Step 4 of 5: pantetheine-phosphate adenylyltransferase (EC 2.7.7.3). Genes: coaD (AWC35_11945, A0A250B1G5)
  (R)-4'-phosphopantetheine + ATP + H(+) = 3'-dephospho-CoA + diphosphate [RHEA:19801]
Step 5 of 5: dephospho-CoA kinase (EC 2.7.1.24). Genes: coaE (AWC35_08460, A0A250AZJ6)
  3'-dephospho-CoA + ATP = ADP + CoA + H(+) [RHEA:18245]
